Gluconeogenesis in Psilopogon haemacephalus

Class: Carbohydrate biosynthesis. Proteins placed by automatic annotation (unreviewed entries).

Member: phosphoenolpyruvate carboxykinase (GTP) (EC 4.1.1.32). Genes: Pck1 (PSIHAE_R10414, A0A7K9C2Y5)
  oxaloacetate + GTP = phosphoenolpyruvate + GDP + CO2 [RHEA:10388]
  L-seryl-[protein] + GTP = O-phospho-L-seryl-[protein] + GDP + H(+) [RHEA:64020]
Member: fructose-bisphosphatase (EC 3.1.3.11). Genes: Fbp2 (PSIHAE_R03972, A0A7K9CLM9), Fbp1 (PSIHAE_R03971, A0A7K9CQ51)
  beta-D-fructose 1,6-bisphosphate + H2O = beta-D-fructose 6-phosphate + phosphate [RHEA:11064]
Member: glucose-6-phosphatase (EC 3.1.3.9). Genes: G6pc2 (PSIHAE_R09425, A0A7K9CB00), G6pc (PSIHAE_R04547, A0A7K9CNE9)
  D-glucose 6-phosphate + H2O = D-glucose + phosphate [RHEA:16689]
Member: triose-phosphate isomerase (EC 5.3.1.1); methylglyoxal synthase (EC 4.2.3.3). Genes: Tpi1 (PSIHAE_R01530, A0A7K9C6K5)
  D-glyceraldehyde 3-phosphate = dihydroxyacetone phosphate [RHEA:18585]
  dihydroxyacetone phosphate = methylglyoxal + phosphate [RHEA:17937]
Other members. Genes: Pck2 (PSIHAE_R14580, A0A7K9BW59)
